# Vesicle trafficking > post-Golgi trafficking > clathrin coated vesicle (CCV) machinery > AP-1 trans-Golgi network cargo adaptor complex > large subunit beta (AP1/2B)

Organism: Capsicum annuum
Source: MapMan bin assignment (PLAZA 5.0)

Genes assigned to this bin (1):
- CAN.G532.6

Identifier: 22.3.1.2.2
Parent bin: Vesicle trafficking > post-Golgi trafficking > clathrin coated vesicle (CCV) machinery > AP-1 trans-Golgi network cargo adaptor complex
